A KEGG organism pathway
Organism: Desulfurobacterium thermolithotrophum (Prokaryotes > Bacteria > Aquificota > Desulfurobacterium)
Derived from the reference map by orthology, which does not show that the pathway is active here.
Only part of this genome's gene assignments is listed here.

[Reaction sequence 1]
1. Acetyl-[acyl-carrier protein] + Malonyl-[acyl-carrier protein] => Acetoacetyl-[acp]. Acetyl-[acyl-carrier protein] + Malonyl-[acyl-carrier protein] <=> Acetoacetyl-[acp] + CO2 + Acyl-carrier protein (R04355, EC 2.3.1.179). Catalysed by 3-oxoacyl-[acyl-carrier-protein] synthase II: Dester_0560.
2. Acetoacetyl-[acp] <=> (3R)-3-Hydroxybutanoyl-[acyl-carrier protein]. (3R)-3-Hydroxybutanoyl-[acyl-carrier protein] + NADP+ <=> Acetoacetyl-[acp] + NADPH + H+ (R04533, EC 1.1.1.100). Catalysed by 3-oxoacyl-[acyl-carrier protein] reductase: Dester_1016.
3. (3R)-3-Hydroxybutanoyl-[acyl-carrier protein] <=> But-2-enoyl-[acyl-carrier protein]. (3R)-3-Hydroxybutanoyl-[acyl-carrier protein] <=> But-2-enoyl-[acyl-carrier protein] + H2O (R04428, EC 4.2.1.59). Catalysed by 3-hydroxyacyl-[acyl-carrier-protein] dehydratase: Dester_0566.
4. But-2-enoyl-[acyl-carrier protein] <=> Butyryl-[acp]. Butyryl-[acp] + NAD+ <=> But-2-enoyl-[acyl-carrier protein] + NADH + H+ (R04429, EC 1.3.1.9). Catalysed by enoyl-[acyl-carrier protein] reductase II: Dester_0881.
5. Butyryl-[acp] + Malonyl-[acyl-carrier protein] => 3-Oxohexanoyl-[acp]. Butyryl-[acp] + Malonyl-[acyl-carrier protein] <=> 3-Oxohexanoyl-[acp] + CO2 + Acyl-carrier protein (R04952, EC 2.3.1.179). Catalysed by 3-oxoacyl-[acyl-carrier-protein] synthase II: Dester_0560.
6. 3-Oxohexanoyl-[acp] <=> (3R)-3-Hydroxyhexanoyl-[acyl-carrier protein]. (3R)-3-Hydroxyhexanoyl-[acyl-carrier protein] + NADP+ <=> 3-Oxohexanoyl-[acp] + NADPH + H+ (R04953, EC 1.1.1.100). Catalysed by 3-oxoacyl-[acyl-carrier protein] reductase: Dester_1016.
7. (3R)-3-Hydroxyhexanoyl-[acyl-carrier protein] <=> trans-Hex-2-enoyl-[acp]. (3R)-3-Hydroxyhexanoyl-[acyl-carrier protein] <=> trans-Hex-2-enoyl-[acp] + H2O (R04954, EC 4.2.1.59). Catalysed by 3-hydroxyacyl-[acyl-carrier-protein] dehydratase: Dester_0566.
8. trans-Hex-2-enoyl-[acp] <=> Hexanoyl-[acp]. Hexanoyl-[acp] + NAD+ <=> trans-Hex-2-enoyl-[acp] + NADH + H+ (R04955, EC 1.3.1.9). Catalysed by enoyl-[acyl-carrier protein] reductase II: Dester_0881.
9. Hexanoyl-[acp] + Malonyl-[acyl-carrier protein] => 3-Oxooctanoyl-[acp]. Hexanoyl-[acp] + Malonyl-[acyl-carrier protein] <=> 3-Oxooctanoyl-[acp] + CO2 + Acyl-carrier protein (R04957, EC 2.3.1.179). Catalysed by 3-oxoacyl-[acyl-carrier-protein] synthase II: Dester_0560.
10. 3-Oxooctanoyl-[acp] <=> (3R)-3-Hydroxyoctanoyl-[acyl-carrier protein]. (3R)-3-Hydroxyoctanoyl-[acyl-carrier protein] + NADP+ <=> 3-Oxooctanoyl-[acp] + NADPH + H+ (R04536, EC 1.1.1.100). Catalysed by 3-oxoacyl-[acyl-carrier protein] reductase: Dester_1016.
11. (3R)-3-Hydroxyoctanoyl-[acyl-carrier protein] <=> trans-Oct-2-enoyl-[acp]. (3R)-3-Hydroxyoctanoyl-[acyl-carrier protein] <=> trans-Oct-2-enoyl-[acp] + H2O (R04537, EC 4.2.1.59). Catalysed by 3-hydroxyacyl-[acyl-carrier-protein] dehydratase: Dester_0566.
12. trans-Oct-2-enoyl-[acp] <=> Octanoyl-[acp]. Octanoyl-[acp] + NAD+ <=> trans-Oct-2-enoyl-[acp] + NADH + H+ (R04958, EC 1.3.1.9). Catalysed by enoyl-[acyl-carrier protein] reductase II: Dester_0881.
13. Octanoyl-[acp] + Malonyl-[acyl-carrier protein] => 3-Oxodecanoyl-[acp]. Octanoyl-[acp] + Malonyl-[acyl-carrier protein] <=> 3-Oxodecanoyl-[acp] + CO2 + Acyl-carrier protein (R04960, EC 2.3.1.179). Catalysed by 3-oxoacyl-[acyl-carrier-protein] synthase II: Dester_0560.
14. 3-Oxodecanoyl-[acp] <=> (3R)-3-Hydroxydecanoyl-[acyl-carrier protein]. (3R)-3-Hydroxydecanoyl-[acyl-carrier protein] + NADP+ <=> 3-Oxodecanoyl-[acp] + NADPH (R04534, EC 1.1.1.100). Catalysed by 3-oxoacyl-[acyl-carrier protein] reductase: Dester_1016.
15. (3R)-3-Hydroxydecanoyl-[acyl-carrier protein] <=> trans-Dec-2-enoyl-[acp]. (3R)-3-Hydroxydecanoyl-[acyl-carrier protein] <=> trans-Dec-2-enoyl-[acp] + H2O (R04535, EC 4.2.1.59). Catalysed by 3-hydroxyacyl-[acyl-carrier-protein] dehydratase: Dester_0566.
16. trans-Dec-2-enoyl-[acp] <=> Decanoyl-[acp]. Decanoyl-[acp] + NAD+ <=> trans-Dec-2-enoyl-[acp] + NADH + H+ (R04961, EC 1.3.1.9). Catalysed by enoyl-[acyl-carrier protein] reductase II: Dester_0881.
17. Decanoyl-[acp] + Malonyl-[acyl-carrier protein] => 3-Oxododecanoyl-[acp]. Decanoyl-[acp] + Malonyl-[acyl-carrier protein] <=> 3-Oxododecanoyl-[acp] + CO2 + Acyl-carrier protein (R04963, EC 2.3.1.179). Catalysed by 3-oxoacyl-[acyl-carrier-protein] synthase II: Dester_0560.
18. 3-Oxododecanoyl-[acp] <=> (3R)-3-Hydroxydodecanoyl-[acyl-carrier protein]. (3R)-3-Hydroxydodecanoyl-[acyl-carrier protein] + NADP+ <=> 3-Oxododecanoyl-[acp] + NADPH + H+ (R04964, EC 1.1.1.100). Catalysed by 3-oxoacyl-[acyl-carrier protein] reductase: Dester_1016.
19. (3R)-3-Hydroxydodecanoyl-[acyl-carrier protein] <=> trans-Dodec-2-enoyl-[acp]. (3R)-3-Hydroxydodecanoyl-[acyl-carrier protein] <=> trans-Dodec-2-enoyl-[acp] + H2O (R04965, EC 4.2.1.59). Catalysed by 3-hydroxyacyl-[acyl-carrier-protein] dehydratase: Dester_0566.
20. trans-Dodec-2-enoyl-[acp] <=> Dodecanoyl-[acyl-carrier protein]. Dodecanoyl-[acyl-carrier protein] + NAD+ <=> trans-Dodec-2-enoyl-[acp] + NADH + H+ (R04724, EC 1.3.1.9). Catalysed by enoyl-[acyl-carrier protein] reductase II: Dester_0881.
21. Dodecanoyl-[acyl-carrier protein] + Malonyl-[acyl-carrier protein] => 3-Oxotetradecanoyl-[acp]. Dodecanoyl-[acyl-carrier protein] + Malonyl-[acyl-carrier protein] <=> 3-Oxotetradecanoyl-[acp] + CO2 + Acyl-carrier protein (R04726, EC 2.3.1.179). Catalysed by 3-oxoacyl-[acyl-carrier-protein] synthase II: Dester_0560.
22. 3-Oxotetradecanoyl-[acp] <=> (3R)-3-Hydroxytetradecanoyl-[acyl-carrier protein]. (3R)-3-Hydroxytetradecanoyl-[acyl-carrier protein] + NADP+ <=> 3-Oxotetradecanoyl-[acp] + NADPH + H+ (R04566, EC 1.1.1.100). Catalysed by 3-oxoacyl-[acyl-carrier protein] reductase: Dester_1016.
23. (3R)-3-Hydroxytetradecanoyl-[acyl-carrier protein] <=> trans-Tetradec-2-enoyl-[acp]. (3R)-3-Hydroxytetradecanoyl-[acyl-carrier protein] <=> trans-Tetradec-2-enoyl-[acp] + H2O (R04568, EC 4.2.1.59). Catalysed by 3-hydroxyacyl-[acyl-carrier-protein] dehydratase: Dester_0566.
24. trans-Tetradec-2-enoyl-[acp] <=> Tetradecanoyl-[acp]. Tetradecanoyl-[acp] + NAD+ <=> trans-Tetradec-2-enoyl-[acp] + NADH + H+ (R04966, EC 1.3.1.9). Catalysed by enoyl-[acyl-carrier protein] reductase II: Dester_0881.
25. Tetradecanoyl-[acp] + Malonyl-[acyl-carrier protein] => 3-Oxohexadecanoyl-[acp]. Tetradecanoyl-[acp] + Malonyl-[acyl-carrier protein] <=> 3-Oxohexadecanoyl-[acp] + CO2 + Acyl-carrier protein (R04968, EC 2.3.1.179). Catalysed by 3-oxoacyl-[acyl-carrier-protein] synthase II: Dester_0560.
26. 3-Oxohexadecanoyl-[acp] <=> (3R)-3-Hydroxypalmitoyl-[acyl-carrier protein]. (3R)-3-Hydroxypalmitoyl-[acyl-carrier protein] + NADP+ <=> 3-Oxohexadecanoyl-[acp] + NADPH + H+ (R04543, EC 1.1.1.100). Catalysed by 3-oxoacyl-[acyl-carrier protein] reductase: Dester_1016.
27. (3R)-3-Hydroxypalmitoyl-[acyl-carrier protein] <=> trans-Hexadec-2-enoyl-[acp]. (3R)-3-Hydroxypalmitoyl-[acyl-carrier protein] <=> trans-Hexadec-2-enoyl-[acp] + H2O (R04544, EC 4.2.1.59). Catalysed by 3-hydroxyacyl-[acyl-carrier-protein] dehydratase: Dester_0566.
28. trans-Hexadec-2-enoyl-[acp] <=> Hexadecanoyl-[acp]. Hexadecanoyl-[acp] + NAD+ <=> trans-Hexadec-2-enoyl-[acp] + NADH + H+ (R04969, EC 1.3.1.9). Catalysed by enoyl-[acyl-carrier protein] reductase II: Dester_0881.

[Reaction sequence 2 (genes listed for only part of it)]
1. Acetyl-CoA <=> Malonyl-CoA. ATP + Acetyl-CoA + HCO3- <=> ADP + Orthophosphate + Malonyl-CoA (R00742, EC 6.4.1.2). Catalysed by acetyl-CoA carboxylase, biotin carboxylase subunit: Dester_0055; acetyl-CoA carboxylase carboxyl transferase subunit alpha: Dester_1147; acetyl-CoA carboxylase carboxyl transferase subunit beta: Dester_0990; acetyl-CoA carboxylase biotin carboxyl carrier protein: Dester_0056.
2. Malonyl-CoA => Malonyl-[acyl-carrier protein]. Malonyl-CoA + Acyl-carrier protein <=> CoA + Malonyl-[acyl-carrier protein] (R01626, EC 2.3.1.39). Catalysed by [acyl-carrier-protein] S-malonyltransferase: Dester_0289.
3. From the substrate of step 1: Acetyl-CoA => Acetyl-[acyl-carrier protein]. Reaction R01624.
4. Acetyl-[acyl-carrier protein] + Malonyl-[acyl-carrier protein] => Acetoacetyl-[acp]. Reaction R04355 (Dester_0560), as in step 1 of reaction sequence 1.
* Alternative to steps 3-4: Acetyl-CoA + Malonyl-[acyl-carrier protein] => Acetoacetyl-[acp]. Acetyl-CoA + Malonyl-[acyl-carrier protein] <=> Acetoacetyl-[acp] + CoA + CO2 (R10707, EC 2.3.1.180). Catalysed by 3-oxoacyl-[acyl-carrier-protein] synthase III: Dester_0882.

[Further reactions]
* Hexadecanoic acid => Palmitoyl-CoA. ATP + Hexadecanoic acid + CoA <=> AMP + Palmitoyl-CoA + Diphosphate (R01280, EC 6.2.1.3). Catalysed by long-chain-fatty-acid---CoA ligase: Dester_0438.
* Acyl-[acyl-carrier protein] + Malonyl-[acyl-carrier protein] => 3-Oxoacyl-[acyl-carrier protein]. Acyl-[acyl-carrier protein] + Malonyl-[acyl-carrier protein] <=> 3-Oxoacyl-[acyl-carrier protein] + CO2 + Acyl-carrier protein (R02768, EC 2.3.1.179). Catalysed by 3-oxoacyl-[acyl-carrier-protein] synthase II: Dester_0560.
* 3-Oxoacyl-[acyl-carrier protein] <=> (3R)-3-Hydroxyacyl-[acyl-carrier protein]. (3R)-3-Hydroxyacyl-[acyl-carrier protein] + NADP+ <=> 3-Oxoacyl-[acyl-carrier protein] + NADPH + H+ (R02767, EC 1.1.1.100). Catalysed by 3-oxoacyl-[acyl-carrier protein] reductase: Dester_1016.
* (3R)-3-Hydroxyacyl-[acyl-carrier protein] <=> trans-2,3-Dehydroacyl-[acyl-carrier protein]. (3R)-3-Hydroxyacyl-[acyl-carrier protein] <=> trans-2,3-Dehydroacyl-[acyl-carrier protein] + H2O (R10208, EC 4.2.1.59). Catalysed by 3-hydroxyacyl-[acyl-carrier-protein] dehydratase: Dester_0566.
* trans-2,3-Dehydroacyl-[acyl-carrier protein] <=> Acyl-[acyl-carrier protein]. Acyl-[acyl-carrier protein] + NAD+ <=> trans-2,3-Dehydroacyl-[acyl-carrier protein] + NADH + H+ (R01403, EC 1.3.1.9). Catalysed by enoyl-[acyl-carrier protein] reductase II: Dester_0881.
* Hexadecanoyl-[acp] + Malonyl-[acyl-carrier protein] => 3-Oxostearoyl-[acp]. Hexadecanoyl-[acp] + Malonyl-[acyl-carrier protein] <=> 3-Oxostearoyl-[acp] + Acyl-carrier protein + CO2 (R07762, EC 2.3.1.179). Catalysed by 3-oxoacyl-[acyl-carrier-protein] synthase II: Dester_0560.
* 3-Oxostearoyl-[acp] <=> (3R)-3-Hydroxyoctadecanoyl-[acyl-carrier protein]. 3-Oxostearoyl-[acp] + NADPH + H+ <=> (3R)-3-Hydroxyoctadecanoyl-[acyl-carrier protein] + NADP+ (R07763, EC 1.1.1.100). Catalysed by 3-oxoacyl-[acyl-carrier protein] reductase: Dester_1016.
* (3R)-3-Hydroxyoctadecanoyl-[acyl-carrier protein] <=> (2E)-Octadecenoyl-[acp]. (3R)-3-Hydroxyoctadecanoyl-[acyl-carrier protein] <=> (2E)-Octadecenoyl-[acp] + H2O (R07764, EC 2.3.1.-, 4.2.1.-). Catalysed by 3-hydroxyacyl-[acyl-carrier-protein] dehydratase: Dester_0566.
* (2E)-Octadecenoyl-[acp] <=> Octadecanoyl-[acyl-carrier protein]. (2E)-Octadecenoyl-[acp] + NADH + H+ <=> Octadecanoyl-[acyl-carrier protein] + NAD+ (R07765, EC 1.3.1.9). Catalysed by enoyl-[acyl-carrier protein] reductase II: Dester_0881.
* Long-chain fatty acid => Long-chain acyl-CoA. ATP + Long-chain fatty acid + CoA <=> AMP + Diphosphate + Long-chain acyl-CoA (R00390, EC 6.2.1.3). Catalysed by long-chain-fatty-acid---CoA ligase: Dester_0438.

The pathway described above: Fatty acid biosynthesis - Desulfurobacterium thermolithotrophum
KEGG pathway dte00061
Class: Metabolism > Lipid metabolism

[Modules complete in this genome]
* beta-Oxidation, acyl-CoA synthesis (M00086)
* Fatty acid biosynthesis, initiation (M00082)
* Fatty acid biosynthesis, elongation (M00083)
